A KEGG organism pathway
Organism: Ahaetulla prasina (Asian vine snake) (Eukaryotes > Animals > Reptiles > Squamata)
The steps and any description are KEGG's general ones. This genome's genes are matched to them by orthology.

Reactions:
- Succinate + Quinone => Fumarate + Hydroquinone. Quinone + Succinate <=> Hydroquinone + Fumarate (R02164, EC 1.3.5.1). Catalysed by succinate dehydrogenase (ubiquinone) flavoprotein subunit: SDHA (131198765); succinate dehydrogenase (ubiquinone) iron-sulfur subunit: SDHB (131187132); succinate dehydrogenase (ubiquinone) cytochrome b560 subunit: SDHC (131186800); succinate dehydrogenase (ubiquinone) membrane anchor subunit: SDHD (131203599).
- Ubiquinone + NADH + H+ => Ubiquinol + NAD+. Ubiquinone + NADH + H+ + 4 H+ <=> Ubiquinol + NAD+ + 4 H+ (R11945, EC 7.1.1.2). Catalysed by NADH-ubiquinone oxidoreductase chain 2: 131195785; NADH-ubiquinone oxidoreductase chain 5: 131189253; NADH dehydrogenase (ubiquinone) Fe-S protein 1: NDUFS1 (131200117); NADH dehydrogenase (ubiquinone) Fe-S protein 2: NDUFS2 (131186625); NADH dehydrogenase (ubiquinone) Fe-S protein 3: NDUFS3 (131187493); NADH dehydrogenase (ubiquinone) Fe-S protein 7: NDUFS7 (131188312); NADH dehydrogenase (ubiquinone) flavoprotein 1: NDUFV1 (131183956); NADH dehydrogenase (ubiquinone) flavoprotein 2: NDUFV2 (131195956).
- Ubiquinone + Succinate <=> Ubiquinol + Fumarate (R13223, EC 1.3.5.1). Catalysed by succinate dehydrogenase (ubiquinone) flavoprotein subunit: SDHA; succinate dehydrogenase (ubiquinone) iron-sulfur subunit: SDHB.

Other genes on the map:
- 131184083: cytochrome b-c1 complex subunit Rieske, mitochondrial [K00411; EC 7.1.1.8]
- 131189254: ubiquinol-cytochrome c reductase cytochrome b subunit [K00412]
- 131196369: ubiquinol-cytochrome c reductase cytochrome c1 subunit [K00413]
- 131190136: ubiquinol-cytochrome c reductase core subunit 1 [K00414]
- 131185247: ubiquinol-cytochrome c reductase core subunit 2 [K00415]
- 131194789: ubiquinol-cytochrome c reductase subunit 6 [K00416]
- 131193955: ubiquinol-cytochrome c reductase subunit 7 [K00417]
- 131186627: ubiquinol-cytochrome c reductase subunit 8 [K00418]
- 131185723: ubiquinol-cytochrome c reductase subunit 9 [K00419]
- PPA1 (131201077): inorganic pyrophosphatase [K01507; EC 3.6.1.1]
- PPA2 (131203155): inorganic pyrophosphatase 2, mitochondrial isoform X1 [K01507; EC 3.6.1.1]
- ATP4A (131204521): potassium-transporting ATPase alpha chain 1 isoform X1 [K01542; EC 7.2.2.19]
- ATP4B (131199966): potassium-transporting ATPase subunit beta [K01543; EC 7.2.2.19]
- ATP12A (131203886): potassium-transporting ATPase alpha chain 2 [K01544; EC 7.2.2.19]
- 131187387: F-type H+-transporting ATPase subunit a [K02126]
- ATP5MC2 (131191877): F-type H+-transporting ATPase subunit c [K02128]
- ATP5MC1 (131198707): F-type H+-transporting ATPase subunit c [K02128]
- ATP5MC3 (131201850): F-type H+-transporting ATPase subunit c [K02128]
- ATP5ME (131191560): F-type H+-transporting ATPase subunit e [K02129]
- ATP5MF (131185373): F-type H+-transporting ATPase subunit f [K02130]
- ATP5F1A (131192230): F-type H+-transporting ATPase subunit alpha [K02132]
- ATP5F1B (131192309): ATP synthase subunit beta, mitochondrial [K02133; EC 7.1.2.2]
- ATP5F1D (131188320): F-type H+-transporting ATPase subunit delta [K02134]
- 131184040: F-type H+-transporting ATPase subunit epsilon [K02135]
- ATP5F1E (131194137): F-type H+-transporting ATPase subunit epsilon [K02135]
- ATP5F1C (131202304): F-type H+-transporting ATPase subunit gamma [K02136]
- ATP5PO (131200270): F-type H+-transporting ATPase subunit O [K02137]
- ATP5PD (131191421): F-type H+-transporting ATPase subunit d [K02138]
- ATP5MG (131203842): F-type H+-transporting ATPase subunit g [K02140]
- ATP6V1H (131195522): V-type H+-transporting ATPase subunit H [K02144]
- 131186534: V-type proton ATPase catalytic subunit A-like [K02145; EC 7.1.2.2]
- ATP6V1A (131193454): V-type proton ATPase catalytic subunit A [K02145; EC 7.1.2.2]
- ATP6V0D1 (131184167): V-type H+-transporting ATPase subunit d [K02146]
- ATP6V0D2 (131195397): V-type H+-transporting ATPase subunit d [K02146]
- ATP6V1B1 (131203424): V-type H+-transporting ATPase subunit B [K02147]
- ATP6V1B2 (131203804): V-type H+-transporting ATPase subunit B [K02147]
- ATP6V1C1 (131195586): V-type H+-transporting ATPase subunit C [K02148]
- ATP6V1C2 (131196057): V-type H+-transporting ATPase subunit C [K02148]
- ATP6V1D (131187503): V-type H+-transporting ATPase subunit D [K02149]
- ATP6V1E1 (131201828): V-type H+-transporting ATPase subunit E [K02150]
- ATP6V1F (131202434): V-type H+-transporting ATPase subunit F [K02151]
- ATP6V1G1 (131186278): V-type H+-transporting ATPase subunit G [K02152]
- ATP6V1G2 (131192058): V-type H+-transporting ATPase subunit G [K02152]
- ATP6V1G3 (131196242): V-type H+-transporting ATPase subunit G [K02152]
- ATP6V0E1 (131191813): V-type H+-transporting ATPase subunit e [K02153]
- ATP6V0E2 (131200859): V-type H+-transporting ATPase subunit e [K02153]
- ATP6V0A2 (131185677): V-type H+-transporting ATPase subunit a [K02154]
- ATP6V0A1 (131196701): V-type H+-transporting ATPase subunit a [K02154]
- ATP6V0A4 (131201751): V-type H+-transporting ATPase subunit a [K02154]
- ATP6V0C (131185035): V-type H+-transporting ATPase 16kDa proteolipid subunit [K02155]
- 131189518: protoheme IX farnesyltransferase, mitochondrial [K02257; EC 2.5.1.141]
- 131189618: cytochrome c oxidase assembly protein subunit 11 [K02258]
- COX15 (131200397): cytochrome c oxidase assembly protein COX15 homolog [K02259; EC 1.17.99.9]
- 131193725: cytochrome c oxidase assembly protein subunit 17 [K02260]
- 131187388: cytochrome c oxidase subunit 2 [K02261]
- 131184071: cytochrome c oxidase subunit 4 [K02263]
- 131184883: cytochrome c oxidase subunit 5a [K02264]
- 131204047: cytochrome c oxidase subunit 5b [K02265]
- 131198075: uncharacterized protein LOC131198075 [K02267]
- 131204491: cytochrome c oxidase subunit 6B1 [K02267]
- 131194580: cytochrome c oxidase subunit 6c [K02268]
- 131204966: cytochrome c oxidase subunit 7b [K02271]
- 131191974: cytochrome c oxidase subunit 7c [K02272]
- ATP6V0B (131194232): V-type H+-transporting ATPase 21kDa proteolipid subunit [K03661]
- ATP6AP1 (131192282): V-type H+-transporting ATPase S1 subunit [K03662]
- 131202154: V-type H+-transporting ATPase S1 subunit [K03662]
- NDUFS5 (131204759): NADH dehydrogenase (ubiquinone) Fe-S protein 5 [K03938]
- NDUFS6 (131195840): NADH dehydrogenase (ubiquinone) Fe-S protein 6 [K03939]
- NDUFA2 (131194501): NADH dehydrogenase (ubiquinone) 1 alpha subcomplex subunit 2 [K03946]
- NDUFA3 (131197149): NADH dehydrogenase (ubiquinone) 1 alpha subcomplex subunit 3 [K03947]
- COXFA4L2 (131193378): NADH dehydrogenase (ubiquinone) 1 alpha subcomplex subunit 4 [K03948]
- COXFA4 (131198943): NADH dehydrogenase (ubiquinone) 1 alpha subcomplex subunit 4 [K03948]
- NDUFA5 (131201741): NADH dehydrogenase (ubiquinone) 1 alpha subcomplex subunit 5 [K03949]
- NDUFA6 (131202694): NADH dehydrogenase (ubiquinone) 1 alpha subcomplex subunit 6 [K03950]
- NDUFA7 (131188421): NADH dehydrogenase (ubiquinone) 1 alpha subcomplex subunit 7 [K03951]
- NDUFA8 (131186061): NADH dehydrogenase (ubiquinone) 1 alpha subcomplex subunit 8 [K03952]
- NDUFA9 (131201795): NADH dehydrogenase (ubiquinone) 1 alpha subcomplex subunit 9 [K03953]
- NDUFA10 (131203727): NADH dehydrogenase (ubiquinone) 1 alpha subcomplex subunit 10 [K03954]
- NDUFAB1 (131184964): NADH dehydrogenase (ubiquinone) 1 alpha/beta subcomplex 1, acyl-carrier protein [K03955]
- NDUFA11 (131188184): NADH dehydrogenase (ubiquinone) 1 alpha subcomplex subunit 11 [K03956]
- NDUFB1 (131190995): NADH dehydrogenase (ubiquinone) 1 beta subcomplex subunit 1 [K03957]
- NDUFB2 (131201622): NADH dehydrogenase (ubiquinone) 1 beta subcomplex subunit 2 [K03958]
- NDUFB3 (131200563): NADH dehydrogenase (ubiquinone) 1 beta subcomplex subunit 3 [K03959]
- NDUFB4 (131192942): NADH dehydrogenase (ubiquinone) 1 beta subcomplex subunit 4 [K03960]
- NDUFB5 (131201276): NADH dehydrogenase (ubiquinone) 1 beta subcomplex subunit 5 [K03961]
- NDUFB6 (131192889): NADH dehydrogenase (ubiquinone) 1 beta subcomplex subunit 6 [K03962]
- NDUFB7 (131189572): NADH dehydrogenase (ubiquinone) 1 beta subcomplex subunit 7 [K03963]
- NDUFB8 (131200540): NADH dehydrogenase (ubiquinone) 1 beta subcomplex subunit 8 [K03964]
- NDUFB9 (131196232): NADH dehydrogenase (ubiquinone) 1 beta subcomplex subunit 9 [K03965]
- NDUFB10 (131185175): NADH dehydrogenase (ubiquinone) 1 beta subcomplex subunit 10 [K03966]
- NDUFC1 (131202972): NADH dehydrogenase (ubiquinone) 1 subunit C1 [K03967]
- NDUFC2 (131199838): NADH dehydrogenase (ubiquinone) 1 subunit C2 [K03968]
- 131197716: cytochrome c [K08738]
- 131201685: cytochrome c iso-1/iso-2 [K08738]
- NDUFB11 (131193637): NADH dehydrogenase (ubiquinone) 1 beta subcomplex subunit 11 [K11351]
- NDUFA12 (131202432): NADH dehydrogenase (ubiquinone) 1 alpha subcomplex subunit 12 [K11352]
- NDUFA13 (131187832): NADH dehydrogenase (ubiquinone) 1 alpha subcomplex subunit 13 [K11353]
- LHPP (131201058): phospholysine phosphohistidine inorganic pyrophosphate phosphatase isoform X1 [K11725; EC 3.6.1.1, 3.1.3.-]

The pathway described above: Oxidative phosphorylation - Ahaetulla prasina (Asian vine snake)
KEGG pathway apri00190
Class: Metabolism > Energy metabolism

Modules complete in this genome:
- NADH dehydrogenase (ubiquinone) 1 beta subcomplex (M00147)
- Succinate dehydrogenase (ubiquinone) (M00148)
- Cytochrome bc1 complex respiratory unit (M00151)
- V-type ATPase, eukaryotes (M00160)
